CMP-3-deoxy-D-manno-octulosonate biosynthesis in Marinobacter profundi

Class: Nucleotide-sugar biosynthesis. Proteins placed by automatic annotation (unreviewed entries).

Sub-pathway: CMP-3-deoxy-D-manno-octulosonate from 3-deoxy-D-manno-octulosonate and CTP
Step 1 of 1: 3-deoxy-manno-octulosonate cytidylyltransferase (EC 2.7.7.38). Genes: kdsB (CLH61_04200, A0A2G1UP86)
  3-deoxy-alpha-D-manno-oct-2-ulosonate + CTP = CMP-3-deoxy-beta-D-manno-octulosonate + diphosphate [RHEA:23448]
